Organism: Schrenkiella parvula
Source: MapMan bin assignment (PLAZA 5.0)

Genes assigned to this bin (4):
Sp1g03480, Sp1g34610, Sp4g14620, Sp7g28930

MapMan bin: Coenzyme metabolism > lipoic acid biosynthesis > lipoyltransferase
Identifier: 7.15.2
Parent bin: Coenzyme metabolism > lipoic acid biosynthesis
